MapMan bin: Cytoskeleton organisation > plastid movement > actin filament reorganisation factor (JAC1)
Species: Durio zibethinus
Database: MapMan bin assignment (PLAZA 5.0)
Identifier: 20.5.6
Parent bin: Cytoskeleton organisation > plastid movement

Genes assigned to this bin (1):
- Duzib116G0669
